AGORA2 Odoribacter splanchnicus ERR2230125: Glycolysis/gluconeogenesis
Organism: Odoribacter splanchnicus ERR2230125
22 reactions and 26 genes.
Reactions are grouped by the subsystem they have in other AGORA2 strains.

reaction | equation | compartment | EC | gene rule | PMID
ACS: Acetyl Coenzyme A Synthetase | Acetate + ATP + CoA -> Acetyl-CoA + AMP + Diphosphate | cytoplasm | 6.2.1.1 | - | -
ENO: Enolase | D-Glycerate 2-phosphate <-> H2O + Phosphoenolpyruvate | cytoplasm | 4.2.1.11 | ERR2230125.contigs.RAST.CDS.627 | -
PYK: Pyruvate Kinase | ADP + H+ + Phosphoenolpyruvate -> ATP + Pyruvate | cytoplasm | 2.7.1.40 | ERR2230125.contigs.RAST.CDS.3255 | -
PPDK: Pyruvate,phosphate dikinase. | ATP + phosphate + Pyruvate -> AMP + H+ + Phosphoenolpyruvate + Diphosphate | cytoplasm | 2.7.9.1 | ERR2230125.contigs.RAST.CDS.169 | -
PPS: phosphoenolpyruvate synthase | ATP + H2O + Pyruvate -> AMP + 2 H+ + Phosphoenolpyruvate + phosphate | cytoplasm | 2.7.9.2 | ERR2230125.contigs.RAST.CDS.3456 | -
GALM1r: aldose 1-epimerase (glucose), reversible | beta D-glucose <-> D-glucose | cytoplasm | 5.1.3.3 | ERR2230125.contigs.RAST.CDS.3005 or ERR2230125.contigs.RAST.CDS.2777 or ERR2230125.contigs.RAST.CDS.348 | -
HEX1: Hexokinase (D-Glucose:ATP) | ATP + D-glucose -> ADP + D-Glucose 6-phosphate + H+ | cytoplasm | 2.7.1.1, 2.7.1.2 | ERR2230125.contigs.RAST.CDS.3405 or ERR2230125.contigs.RAST.CDS.2723 | -
G6PI: alpha-D-Glucose 6-phosphate ketol-isomerase | D-Glucose 6-phosphate <-> beta-D-glucose 6-phosphate | cytoplasm | 5.3.1.9 | ERR2230125.contigs.RAST.CDS.3470 | -
G6PI3: beta-D-Glucose 6-phosphate ketol-isomerase | beta-D-glucose 6-phosphate <-> D-Fructose 6-phosphate | cytoplasm | 5.3.1.9 | ERR2230125.contigs.RAST.CDS.3470 | -
PFK: Phosphofructokinase | ATP + D-Fructose 6-phosphate -> ADP + D-Fructose 1,6-bisphosphate + H+ | cytoplasm | 2.7.1.11 | ERR2230125.contigs.RAST.CDS.3471 or ERR2230125.contigs.RAST.CDS.2574 or ERR2230125.contigs.RAST.CDS.2123 | -
FBA: Fructose-Bisphosphate Aldolase | D-Fructose 1,6-bisphosphate <-> Dihydroxyacetone phosphate + Glyceraldehyde 3-phosphate | cytoplasm | 4.1.2.13 | ERR2230125.contigs.RAST.CDS.4151 or ERR2230125.contigs.RAST.CDS.2953 | -
TPI: Triose-Phosphate Isomerase | Dihydroxyacetone phosphate <-> Glyceraldehyde 3-phosphate | cytoplasm | 5.3.1.1 | ERR2230125.contigs.RAST.CDS.3642 | -
GAPD: Glyceraldehyde-3-Phosphate Dehydrogenase | Glyceraldehyde 3-phosphate + NAD+ + phosphate <-> 3-Phospho-D-glyceroyl phosphate + H+ + NADH | cytoplasm | 1.2.1.12, 1.2.1.59 | ERR2230125.contigs.RAST.CDS.2988 or ERR2230125.contigs.RAST.CDS.2990 | -
PGK: Phosphoglycerate Kinase | 3-Phospho-D-glycerate + ATP <-> 3-Phospho-D-glyceroyl phosphate + ADP | cytoplasm | 2.7.2.3 | ERR2230125.contigs.RAST.CDS.4103 | -
FBP: Fructose-Bisphosphatase | D-Fructose 1,6-bisphosphate + H2O -> D-Fructose 6-phosphate + phosphate | cytoplasm | 3.1.3.11 | ERR2230125.contigs.RAST.CDS.3725 | -
PGI: Glucose-6-Phosphate Isomerase | D-Glucose 6-phosphate <-> D-Fructose 6-phosphate | cytoplasm | 5.3.1.9 | ERR2230125.contigs.RAST.CDS.3470 | -
PGMT2: phosphoglucomutase | beta D-Glucose 1-phosphate <-> beta-D-glucose 6-phosphate | cytoplasm | 5.4.2.2 | ERR2230125.contigs.RAST.CDS.1793 | -
PGMT: Phosphoglucomutase | D-Glucose 1-phosphate <-> D-Glucose 6-phosphate | cytoplasm | 5.4.2.2, 5.4.2.5, 5.4.2.8 | ERR2230125.contigs.RAST.CDS.1636 | -
HEXb: ATPD-glucose 6-phosphotransferase | ATP + beta D-glucose -> ADP + beta-D-glucose 6-phosphate + H+ | cytoplasm | 2.7.1.1 | ERR2230125.contigs.RAST.CDS.3405 or ERR2230125.contigs.RAST.CDS.2723 | -
PDHc: pyruvate dehydrogenase (dihydrolipoamide dehydrogenase) | dihydrolipoamide + NAD+ -> H+ + lipoamide + NADH | cytoplasm | 1.8.1.4 | ERR2230125.contigs.RAST.CDS.3424 or ERR2230125.contigs.RAST.CDS.3424 or ERR2230125.contigs.RAST.CDS.2261 | -
PFK_2: Phosphofructokinase | ATP + D-Tagatose 6-phosphate -> ADP + H+ + D-Tagatose 1,6-biphosphate | cytoplasm | 2.7.1.11 | ERR2230125.contigs.RAST.CDS.2123 or ERR2230125.contigs.RAST.CDS.3471 or ERR2230125.contigs.RAST.CDS.2574 | -
PGM: Phosphoglycerate Mutase | D-Glycerate 2-phosphate <-> 3-Phospho-D-glycerate | cytoplasm | 5.4.2.1, 5.4.2.11, 5.4.2.12 | ERR2230125.contigs.RAST.CDS.2954 or ERR2230125.contigs.RAST.CDS.1745 | -

Genes: ERR2230125.contigs.RAST.CDS.627, ERR2230125.contigs.RAST.CDS.4151, ERR2230125.contigs.RAST.CDS.2953, ERR2230125.contigs.RAST.CDS.3725, ERR2230125.contigs.RAST.CDS.3470, ERR2230125.contigs.RAST.CDS.3005, ERR2230125.contigs.RAST.CDS.2777, ERR2230125.contigs.RAST.CDS.348, ERR2230125.contigs.RAST.CDS.2988, ERR2230125.contigs.RAST.CDS.2990, ERR2230125.contigs.RAST.CDS.3405, ERR2230125.contigs.RAST.CDS.2723, ERR2230125.contigs.RAST.CDS.3424, ERR2230125.contigs.RAST.CDS.2261, ERR2230125.contigs.RAST.CDS.3471, ERR2230125.contigs.RAST.CDS.2574, ERR2230125.contigs.RAST.CDS.2123, ERR2230125.contigs.RAST.CDS.4103, ERR2230125.contigs.RAST.CDS.2954, ERR2230125.contigs.RAST.CDS.1745, ERR2230125.contigs.RAST.CDS.1636, ERR2230125.contigs.RAST.CDS.1793, ERR2230125.contigs.RAST.CDS.169, ERR2230125.contigs.RAST.CDS.3456, ERR2230125.contigs.RAST.CDS.3255, ERR2230125.contigs.RAST.CDS.3642